Galactose metabolism in Clostridium magnum DSM 2767
Subsystem of EMBL GEMs Clostridium magnum DSM 2767, a genome-scale metabolic model of Clostridium magnum DSM 2767. It holds 3 reactions and 1 gene.
The model file names no subsystems; reactions are grouped by the subsystem or pathway that their identifiers have in BiGG, VMH, KEGG or MetaCyc, so a group may be only a fragment of its pathway.

1. Galactose 1 phosphate uridylyltransferase, EC 2.7.7.64
   Alpha-D-Galactose 1-phosphate + H+ + UTP ⇌ Diphosphate + UDPgalactose  (cytosol)
   Genes: WP_066626103.1

2. Beta-glucuronidase (tryptophanyl)
   H2O + Tryptophanyl-beta-D-glucuronide → D-Glucuronate + H+ + L-Tryptophan  (cytosol)

3. Glucuronosyltransferase (tryptophanyl)
   L-Tryptophan + UDP-D-glucuronate ⇌ UDP + Tryptophanyl-beta-D-glucuronide  (cytosol)